RNA biosynthesis > DNA-dependent RNA polymerase (Pol) complexes > Pol I-V shared regulatory components
Elaeis guineensis, MapMan bin assignment (PLAZA 5.0)

Identifier: 15.1.6
Parent bin: RNA biosynthesis > DNA-dependent RNA polymerase (Pol) complexes
Child terms with annotated genes: RNA biosynthesis > DNA-dependent RNA polymerase (Pol) complexes > Pol I-V shared regulatory components > subunit 3 (1); RNA biosynthesis > DNA-dependent RNA polymerase (Pol) complexes > Pol I-V shared regulatory components > subunit 4 (2); RNA biosynthesis > DNA-dependent RNA polymerase (Pol) complexes > Pol I-V shared regulatory components > subunit 5 (5); RNA biosynthesis > DNA-dependent RNA polymerase (Pol) complexes > Pol I-V shared regulatory components > subunit 6 (2); RNA biosynthesis > DNA-dependent RNA polymerase (Pol) complexes > Pol I-V shared regulatory components > subunit 7 (4); RNA biosynthesis > DNA-dependent RNA polymerase (Pol) complexes > Pol I-V shared regulatory components > subunit 8 (1); RNA biosynthesis > DNA-dependent RNA polymerase (Pol) complexes > Pol I-V shared regulatory components > subunit 9 (4); RNA biosynthesis > DNA-dependent RNA polymerase (Pol) complexes > Pol I-V shared regulatory components > subunit 11 (3)

RNA biosynthesis > DNA-dependent RNA polymerase (Pol) complexes > Pol I-V shared regulatory components > subunit 3 (1):
p5.00_sc00109_p0007

RNA biosynthesis > DNA-dependent RNA polymerase (Pol) complexes > Pol I-V shared regulatory components > subunit 4 (2):
p5.00_sc00017_p0053, p5.00_sc00092_p0040

RNA biosynthesis > DNA-dependent RNA polymerase (Pol) complexes > Pol I-V shared regulatory components > subunit 5 (5):
p5.00_sc00086_p0009, p5.00_sc00037_p0171, p5.00_sc00094_p0011, p5.00_sc00094_p0012, p5.00_sc00006_p0035

RNA biosynthesis > DNA-dependent RNA polymerase (Pol) complexes > Pol I-V shared regulatory components > subunit 6 (2):
- p5.00_sc00016_p0120
- p5.00_sc00169_p0019

RNA biosynthesis > DNA-dependent RNA polymerase (Pol) complexes > Pol I-V shared regulatory components > subunit 7 (4):
- p5.00_sc00053_p0041
- p5.00_sc00145_p0007
- p5.00_sc00145_p0008
- p5.00_sc00257_p0012

RNA biosynthesis > DNA-dependent RNA polymerase (Pol) complexes > Pol I-V shared regulatory components > subunit 8 (1):
p5.00_sc00089_p0028

RNA biosynthesis > DNA-dependent RNA polymerase (Pol) complexes > Pol I-V shared regulatory components > subunit 9 (4):
p5.00_sc00002_p0213 p5.00_sc00007_p0279 p5.00_sc00009_p0106 p5.00_sc00035_p0160

RNA biosynthesis > DNA-dependent RNA polymerase (Pol) complexes > Pol I-V shared regulatory components > subunit 11 (3):
p5.00_sc00004_p0317, p5.00_sc02175_p0001, p5.00_sc00006_p0218
